Organism: Chryseobacterium indologenes. Proteins placed by automatic annotation (unreviewed entries).

Sub-pathway: glycine from L-threonine
Step 2 of 2: glycine C-acetyltransferase (EC 2.3.1.29). Genes: kbl (AOB46_05040, A0A0N1KTB3)
  glycine + acetyl-CoA = (2S)-2-amino-3-oxobutanoate + CoA [RHEA:20736]

Pathway: L-threonine degradation via oxydo-reductase pathway (amino-acid degradation) in Chryseobacterium indologenes.
